Lysine biosynthesis in Alkalicoccobacillus gibsonii FJAT-10019

Genome GCA_001719185.1 (Bacilli); 9 of 12 orthologous groups present.

- MetL1, Aspartate kinase (COG0527; EC 2.7.2.4): BGM20_02780 (AOL29618.1, 404 aa), BGM20_08180 (AOL30613.1, 408 aa), BGM20_16970 (AOL32184.1, 454 aa)
- Asd, Aspartate-semialdehyde dehydrogenase (COG0136; EC 1.2.1.11): BGM20_02775 (AOL29617.1, 346 aa)
- DapA, 4-hydroxy-tetrahydrodipicolinate synthase (COG0329; EC 4.3.3.7): BGM20_02785 (AOL29619.1, 290 aa), BGM20_16270 (AOL32054.1, 308 aa)
- DapB, 4-hydroxy-tetrahydrodipicolinate reductase (COG0289; EC 1.17.1.8): BGM20_04960 (AOL30013.1, 267 aa)
- DapD, Tetrahydrodipicolinate N-succinyltransferase (COG2171; EC 2.3.1.117): BGM20_01455 (AOL29366.1, 236 aa)
- AbgB, N-acetyldiaminopimelate deacetylase (COG1473; EC 3.5.1.47): BGM20_01460 (AOL29367.1, 374 aa), BGM20_08605 (AOL30690.1, 416 aa), BGM20_14010 (AOL31678.1, 380 aa), BGM20_16555 (AOL32105.1, 383 aa), BGM20_20310 (AOL32779.1, 396 aa)
- DapF, Diaminopimelate epimerase (COG0253; EC 5.1.1.7): BGM20_10185 (AOL30964.1, 284 aa)
- LysA, Diaminopimelate decarboxylase (COG0019; EC 4.1.1.20): BGM20_05410 (AOL32978.1, 439 aa)
- ARO8, 2-aminoadipate aminotransferase (COG1167; EC 2.6.1.39): BGM20_16845 (AOL32159.1, 444 aa), BGM20_17020 (AOL32193.1, 479 aa), BGM20_17635 (AOL32300.1, 462 aa), BGM20_17695 (AOL32310.1, 463 aa), BGM20_17760 (AOL32323.1, 482 aa), BGM20_20020 (AOL32723.1, 469 aa), BGM20_20720 (AOL32856.1, 482 aa)
Not found in this genome: LysX (COG0189), Lys2b (COG3320), Saccharopine reductase (COG1748)
